# Photosynthesis > photophosphorylation > linear electron flow > ferredoxin electron carrier activities > non-NADP-reduction-targeted ferredoxin (FdC)

Organism: Digitaria exilis
Source: MapMan bin assignment (PLAZA 5.0)

Genes assigned to this bin (3):
- Dexi9B01G0014090
- Dexi9A01G0014560
- Dexi9B01G0015380

Identifier: 1.1.5.1.2
Parent bin: Photosynthesis > photophosphorylation > linear electron flow > ferredoxin electron carrier activities
